Organism: Dermatophilus congolensis NCTC13039, genome GCF_900187045.1 (Actinomycetota); 5 of 5 orthologous groups of one pathway present.

- GcvP1, Glycine cleavage system protein P (pyridoxal-binding), N-terminal domain (COG0403; EC 1.4.4.2): CKV89_RS08085 (WP_051277032.1, 977 aa)
- GcvP2, Glycine cleavage system protein P (pyridoxal-binding), C-terminal domain (COG1003; EC 1.4.4.2): CKV89_RS08085 (WP_051277032.1, 977 aa)
- GcvT, Glycine cleavage system protein T (aminomethyltransferase) (COG0404; EC 2.1.2.10): CKV89_RS08840 (WP_028326359.1, 366 aa)
- GcvH, Glycine cleavage system protein H (lipoate-binding) (COG0509): CKV89_RS08060 (WP_028326232.1, 128 aa)
- Lpd, Dihydrolipoyl dehydrogenase (COG1249; EC 1.8.1.4): CKV89_RS03745 (WP_084441236.1, 473 aa), CKV89_RS06060 (WP_028327973.1, 470 aa), CKV89_RS06335 (WP_034401650.1, 459 aa), CKV89_RS09540 (WP_028326473.1, 465 aa)

Pathway or system: Glycine cleavage.
